# Protein homeostasis > autophagy > phagophore expansion > membrane shuttling > ATG9-transport factor (ATG27)

Organism: Chenopodium quinoa
Source: MapMan bin assignment (PLAZA 5.0)

Genes assigned to this bin (2):
- AUR62012309
- LOC110699337 (uncharacterized LOC110699337)

Identifier: 19.3.3.5.2
Parent bin: Protein homeostasis > autophagy > phagophore expansion > membrane shuttling
